Nucleotide Metabolism in Tessaracoccus flavus RP1T
Subsystem of EMBL GEMs Tessaracoccus flavus RP1T, a genome-scale metabolic model of Tessaracoccus flavus RP1T. It holds 3 reactions and 3 genes.
The model file names no subsystems; reactions are grouped by the subsystem or pathway that their identifiers have in BiGG, VMH, KEGG or MetaCyc, so a group may be only a fragment of its pathway.

reaction | equation | compartment | EC | gene rule | PMID
CMPDAi: CMP deaminase | CMP + H+ + H2O → Ammonium + UMP | cytosol | 3.5.4.12 | WP_077343929.1 | -
CTPS1: CTP synthase  NH3 | ATP + Ammonium + UTP → ADP + CTP + 2 H+ + Phosphate | cytosol | 6.3.4.2 | WP_077342159.1 | -
MCSNAH: 5-Methylcytosine aminohydrolase | H+ + H2O + 5-Methylcytosine ⇌ Ammonium + Thymine | cytosol | 3.5.4.1 | WP_077344324.1 | -

Genes: WP_077343929.1, WP_077342159.1, WP_077344324.1